# Methane metabolism - Suicoccus acidiformans
KEGG pathway abae00680
Organism: Suicoccus acidiformans (Prokaryotes > Bacteria > Bacilli > Suicoccus)
Genes are placed on KEGG's reference pathway by orthology. The organism may not use every step.
Class: Metabolism > Energy metabolism

Methane is metabolized principally by methanotrophs and methanogens in the global carbon cycle. Methanotrophs consume methane as the only source of carbon, while methanogens produce methane as a metabolic byproduct. Methylotrophs, which are microorganisms that can obtain energy for growth by oxidizing one-carbon compounds, such as methanol and methane, are situated between methanotrophs and methanogens. Methanogens can obtain energy for growth by converting a limited number of substrates to methane under anaerobic conditions. Three types of methanogenic pathways are known: CO2 to methane, methanol to methane, and acetate to methane. Methanogens use 2-mercaptoethanesulfonate (CoM; coenzyme M) as the terminal methyl carrier in methanogenesis and have four enzymes for CoM biosynthesis. Coenzyme B-Coenzyme M heterodisulfide reductase (Hdr), requiring for the final reaction steps of methanogenic pathway, is divided into two types: cytoplasmic HdrABC in most methanogens and membrane-bound HdrED in Methanosarcina species. In methanotrophs and methyltrophs methane is oxidized to form formaldehyde, which is at the diverging point for further oxidation to CO2 for energy source and assimilation for biosynthesis. There are three pathways that convert formaldehyde to C2 or C3 compounds: serine pathway, ribulose monophosphate pathway, and xylulose monophosphate pathway. The first two pathways are found in prokaryotes and the third is found in yeast. As a special case of methylotrophs, various amines can be used as carbon sources in trimethylamine metabolism.

Serine biosynthesis, glycerate-3P => serine (module M00020, partly present):
(1) 3-Phospho-D-glycerate => 3-Phosphonooxypyruvate. 3-Phospho-D-glycerate + NAD+ <=> 3-Phosphonooxypyruvate + NADH + H+ (R01513, EC 1.1.1.95). Catalysed by D-3-phosphoglycerate dehydrogenase / 2-oxoglutarate reductase: CL176_10610.
(2) 3-Phosphonooxypyruvate => O-Phospho-L-serine. O-Phospho-L-serine + 2-Oxoglutarate <=> 3-Phosphonooxypyruvate + L-Glutamate (R04173, EC 2.6.1.52). Catalysed by phosphoserine aminotransferase: CL176_10605.
(3) O-Phospho-L-serine => L-Serine. Reaction R00582. No gene is listed for this step.

Further reactions:
Glycine => L-Serine. 5,10-Methylenetetrahydrofolate + Glycine + H2O <=> Tetrahydrofolate + L-Serine (R00945, EC 2.1.2.1). Catalysed by glycine hydroxymethyltransferase: glyA (CL176_09420).
2-Phospho-D-glycerate <=> Phosphoenolpyruvate. 2-Phospho-D-glycerate <=> Phosphoenolpyruvate + H2O (R00658, EC 4.2.1.11). Catalysed by enolase 1/2/3: CL176_03490.
Acetate <=> Acetyl phosphate. ATP + Acetate <=> ADP + Acetyl phosphate (R00315, EC 2.7.2.1). Catalysed by acetate kinase: CL176_04885.
Acetyl phosphate <=> Acetyl-CoA. Acetyl-CoA + Orthophosphate <=> CoA + Acetyl phosphate (R00230, EC 2.3.1.8). Catalysed by phosphate acetyltransferase: pta (CL176_08780), pta (CL176_10815).
Glycerone phosphate <=> D-Fructose 1,6-bisphosphate. D-Fructose 1,6-bisphosphate <=> Glycerone phosphate + D-Glyceraldehyde 3-phosphate (R01068, EC 4.1.2.13). Catalysed by fructose-bisphosphate aldolase, class I: CL176_08665.
D-Fructose 1,6-bisphosphate => D-Fructose 6-phosphate. D-Fructose 1,6-bisphosphate + H2O <=> D-Fructose 6-phosphate + Orthophosphate (R00762, EC 3.1.3.11). Catalysed by fructose-1,6-bisphosphatase III: CL176_10640.
D-Fructose 6-phosphate => D-Fructose 1,6-bisphosphate. ATP + D-Fructose 6-phosphate <=> ADP + D-Fructose 1,6-bisphosphate (R00756, EC 2.7.1.11). Catalysed by 6-phosphofructokinase 1: CL176_01835, pfkA (CL176_07525).
L-Serine => 5,10-Methylenetetrahydromethanopterin. L-Serine + 5,6,7,8-Tetrahydromethanopterin <=> 5,10-Methylenetetrahydromethanopterin + Glycine + H2O (R09099, EC 2.1.2.1). Catalysed by glycine hydroxymethyltransferase: glyA.
2-Phospho-D-glycerate <=> 3-Phospho-D-glycerate (R01518, EC 5.4.2.11, 5.4.2.12). Catalysed by 2,3-bisphosphoglycerate-dependent phosphoglycerate mutase: CL176_10975; 2,3-bisphosphoglycerate-independent phosphoglycerate mutase: CL176_03485.
